Ubiquinone biosynthesis in Plesiomonas shigelloides 302-73

Class: Cofactor biosynthesis. Proteins placed by automatic annotation (unreviewed entries).

Member: chorismate lyase (EC 4.1.3.40). Genes: ubiC (PLESHI_05957, R8ASR4)
  chorismate = 4-hydroxybenzoate + pyruvate [RHEA:16505]
Member: 4-hydroxybenzoate polyprenyltransferase (EC 2.5.1.39). Genes: ubiA (PLESHI_05952, R8ASS6)
  all-trans-octaprenyl diphosphate + 4-hydroxybenzoate = 4-hydroxy-3-(all-trans-octaprenyl)benzoate + diphosphate [RHEA:27782]
Member: 2-methoxy-6-polyprenyl-1,4-benzoquinol methylase (EC 2.1.1.201); demethylmenaquinone methyltransferase (EC 2.1.1.163). Genes: ubiE (PLESHI_07119, R8AS10)
  a 2-methoxy-6-(all-trans-polyprenyl)benzene-1,4-diol + S-adenosyl-L-methionine = a 5-methoxy-2-methyl-3-(all-trans-polyprenyl)benzene-1,4-diol + S-adenosyl-L-homocysteine + H(+) [RHEA:28286]
  a 2-demethylmenaquinol + S-adenosyl-L-methionine = a menaquinol + S-adenosyl-L-homocysteine + H(+) [RHEA:42640]
Member: 4-hydroxy-3-polyprenylbenzoate decarboxylase (EC 4.1.1.98). Genes: ubiD (PLESHI_17062, R8ALJ0)
  a 4-hydroxy-3-(all-trans-polyprenyl)benzoate + H(+) = a 2-(all-trans-polyprenyl)phenol + CO2 [RHEA:41680]
Member: 3-demethylubiquinol 3-O-methyltransferase (EC 2.1.1.64); 2-polyprenyl-6-hydroxyphenol methylase (EC 2.1.1.222). Genes: ubiG (PLESHI_12165, R8APA6)
  a 3-demethylubiquinol + S-adenosyl-L-methionine = a ubiquinol + S-adenosyl-L-homocysteine + H(+) [RHEA:44380]
  a 3-(all-trans-polyprenyl)benzene-1,2-diol + S-adenosyl-L-methionine = a 2-methoxy-6-(all-trans-polyprenyl)phenol + S-adenosyl-L-homocysteine + H(+) [RHEA:31411]
Other members. Genes: ubiV (PLESHI_14978, R8AMI4), ubiU (PLESHI_14973, R8AMK7), ubiT (PLESHI_14963, R8AMK9), PLESHI_13966 (R8AN27), PLESHI_13961 (R8AN30), ubiF (PLESHI_13268, R8ANH0), ubiJ (PLESHI_07124, R8AS16), ubiB (PLESHI_07129, R8AS19), ubiK (PLESHI_06404, R8ASG5)
